Fructose and mannose metabolism - Porphyromonas asaccharolytica
KEGG pathway pah00051
Organism: Porphyromonas asaccharolytica (Prokaryotes > Bacteria > Bacteroidota > Porphyromonas)
The steps and any description are KEGG's general ones. This genome's genes are matched to them by orthology.
Class: Metabolism > Carbohydrate metabolism

[GDP-Man biosynthesis, Fru-6P => GDP-Man (module M01000, complete in this genome)]
1) D-Fructose 6-phosphate <=> D-Mannose 6-phosphate. D-Mannose 6-phosphate <=> D-Fructose 6-phosphate (R00772, EC 5.3.1.8). Catalysed by mannose-6-phosphate isomerase: Poras_0641.
2) D-Mannose 6-phosphate <=> D-Mannose 1-phosphate (R01818, EC 5.4.2.8). Catalysed by phosphomannomutase: Poras_0200.
3) D-Mannose 1-phosphate => GDP-mannose. GTP + D-Mannose 1-phosphate <=> Diphosphate + GDP-mannose (R00885, EC 2.7.7.13). Catalysed by mannose-1-phosphate guanylyltransferase: Poras_0693.

[GDP-L-Fuc biosynthesis, GDP-Man => GDP-L-Fuc (module M01016, complete in this genome)]
1) GDP-mannose => GDP-4-dehydro-6-deoxy-D-mannose. GDP-mannose <=> GDP-4-dehydro-6-deoxy-D-mannose + H2O (R00888, EC 4.2.1.47). Catalysed by GDPmannose 4,6-dehydratase: Poras_0432.
2) GDP-4-dehydro-6-deoxy-D-mannose => GDP-L-fucose. GDP-L-fucose + NADP+ <=> GDP-4-dehydro-6-deoxy-D-mannose + NADPH + H+ (R05692, EC 1.1.1.271). Catalysed by GDP-L-fucose synthase: Poras_0433.

[Further reactions]
D-Fructose 6-phosphate => D-Fructose 1,6-bisphosphate. ATP + D-Fructose 6-phosphate <=> ADP + D-Fructose 1,6-bisphosphate (R00756, EC 2.7.1.11). Catalysed by 6-phosphofructokinase 1: Poras_1134.
D-Fructose 1,6-bisphosphate => D-Fructose 6-phosphate. D-Fructose 1,6-bisphosphate + H2O <=> D-Fructose 6-phosphate + Orthophosphate (R00762, EC 3.1.3.11). Catalysed by fructose-1,6-bisphosphatase III: Poras_1705.
D-Fructose 1,6-bisphosphate <=> D-Glyceraldehyde 3-phosphate. D-Fructose 1,6-bisphosphate <=> Glycerone phosphate + D-Glyceraldehyde 3-phosphate (R01068, EC 4.1.2.13). Catalysed by fructose-bisphosphate aldolase, class I: Poras_1181.
D-Glyceraldehyde 3-phosphate <=> Glycerone phosphate (R01015, EC 5.3.1.1). Catalysed by triosephosphate isomerase (TIM): Poras_1140.
D-Fructose 1-phosphate <=> Glycerone phosphate + D-Glyceraldehyde (R02568, EC 4.1.2.13). Catalysed by fructose-bisphosphate aldolase, class I: Poras_1181.
D-Allose 6-phosphate <=> D-Allulose 6-phosphate (R09030, EC 5.3.1.6). Catalysed by ribose 5-phosphate isomerase B: Poras_1243.

[Modules complete in this genome]
GDP-L-Fuc biosynthesis, GDP-Man => GDP-L-Fuc (M01016)
GDP-Man biosynthesis, Fru-6P => GDP-Man (M01000)
